Gut microbiome atlas model msp_1479: Alanine, aspartate and glutamate metabolism
Organism: unclassified Clostridium (metagenomic species pangenome msp_1479)
11 reactions.
The model file names no subsystems; reactions are grouped by the subsystem or pathway that their identifiers have in BiGG, VMH, KEGG or MetaCyc, so a group may be only a fragment of its pathway.

- NADPH + NH3 + 2-Oxoglutarate + H+ → H2O + NADP + L-Glutamate in the cytosol. L-Glutamate:NADP+ oxidoreductase (deaminating) (EC 1.4.1.3, 1.4.1.4), no gene assigned.
- ATP + NH3 + L-Glutamate → ADP + Phosphate + L-Glutamine + H+ in the cytosol. L-Glutamate:ammonia ligase (ADP-forming) (EC 6.3.1.2), no gene assigned.
- NADPH + 2-Oxoglutarate + L-Glutamine + H+ → NADP + 2 L-Glutamate in the cytosol. L-Glutamate:NADP+ oxidoreductase (transaminating) (EC 1.4.1.13), no gene assigned.
- 2-Oxoglutarate + L-Aspartate ⇌ L-Glutamate + Oxaloacetate in the cytosol. L-Aspartate:2-oxoglutarate aminotransferase (EC 2.6.1.1), no gene assigned.
- 2-Oxoglutarate + GABA ⇌ L-Glutamate + 4-Oxobutanoate in the cytosol. 4-Aminobutanoate:2-oxoglutarate aminotransferase (EC 2.6.1.19), no gene assigned.
- H2O + L-Glutamine → NH3 + L-Glutamate in the cytosol. L-Glutamine amidohydrolase (EC 3.5.1.2, 3.5.1.38, 6.3.5.5), no gene assigned.
- L-Glutamine + D-fructose-6-phosphate → L-Glutamate + D-Glucosamine phosphate in the cytosol. L-Glutamine:D-fructose-6-phosphate aminotransferase (hexose (EC 2.6.1.16), no gene assigned.
- H2O + O2 + L-Aspartate → NH3 + H2O2 + Oxaloacetate in the cytosol. L-Aspartic acid:oxygen oxidoreductase (deaminating) (EC 1.4.3.2, 1.4.3.16), no gene assigned.
- L-Aspartate + H+ → CO2 + L-Alanine in the cytosol. L-Aspartate 4-carboxy-lyase (EC 4.1.1.12), no gene assigned.
- ATP + L-Aspartate + Citrulline ⇌ PPi + AMP + L-Argininosuccinate in the cytosol. L-Citrulline:L-aspartate ligase (AMP-forming) (EC 6.3.4.5), no gene assigned.
- L-Argininosuccinate → L-Arginine + Fumarate in the cytosol. N-(L-Argininosuccinate) arginie-lyase (EC 4.3.2.1), no gene assigned.